Phytohormone action > abscisic acid > biosynthesis > neoxanthin synthase (ABA4)
Saccharum spontaneum, MapMan bin assignment (PLAZA 5.0)

Identifier: 11.1.1.2
Parent bin: Phytohormone action > abscisic acid > biosynthesis

Genes assigned to this bin (3):
- Sspon.03G0035610-2D
- Sspon.04G0034600-2D
- Sspon.04G0034600-1C
